MapMan bin: Solute transport > channels > fluoride anion export channel (FEX)
Species: Saccharum spontaneum
Database: MapMan bin assignment (PLAZA 5.0)
Identifier: 24.3.16
Parent bin: Solute transport > channels

Genes assigned to this bin (4):
- Sspon.01G0014840-3D
- Sspon.01G0014840-1T
- Sspon.01G0014840-2B
- Sspon.01G0014840-1P
